# Phenylalanine, tyrosine and tryptophan biosynthesis - Caldicellulosiruptor obsidiansis
KEGG pathway cob00400
Organism: Caldicellulosiruptor obsidiansis (Prokaryotes > Bacteria > other Bacillota > Caldicellulosiruptor)
The steps and any description are KEGG's general ones. This genome's genes are matched to them by orthology.
Class: Metabolism > Amino acid metabolism

Tryptophan biosynthesis, chorismate => tryptophan (module M00023, complete in this genome):
1) Chorismate => Anthranilate. Chorismate + Ammonia <=> Anthranilate + Pyruvate + H2O (R00985, EC 4.1.3.27). Catalysed by anthranilate synthase component I: COB47_0889; anthranilate synthase component II: COB47_0890. Alternatively: Chorismate + L-Glutamine <=> Anthranilate + Pyruvate + L-Glutamate (R00986, EC 4.1.3.27). Catalysed by anthranilate synthase component I: COB47_0889; anthranilate synthase component II: COB47_0890.
2) Anthranilate <=> N-(5-Phospho-D-ribosyl)anthranilate. N-(5-Phospho-D-ribosyl)anthranilate + Diphosphate <=> Anthranilate + 5-Phospho-alpha-D-ribose 1-diphosphate (R01073, EC 2.4.2.18). Catalysed by anthranilate phosphoribosyltransferase: COB47_0891.
3) N-(5-Phospho-D-ribosyl)anthranilate <=> 1-(2-Carboxyphenylamino)-1-deoxy-D-ribulose 5-phosphate (R03509, EC 5.3.1.24). Catalysed by phosphoribosylanthranilate isomerase: COB47_0893.
4) 1-(2-Carboxyphenylamino)-1-deoxy-D-ribulose 5-phosphate <=> Indoleglycerol phosphate. 1-(2-Carboxyphenylamino)-1-deoxy-D-ribulose 5-phosphate <=> Indoleglycerol phosphate + CO2 + H2O (R03508, EC 4.1.1.48). Catalysed by indole-3-glycerol phosphate synthase: COB47_0892.
5) Indoleglycerol phosphate <=> L-Tryptophan. L-Serine + Indoleglycerol phosphate <=> L-Tryptophan + D-Glyceraldehyde 3-phosphate + H2O (R02722, EC 4.2.1.20). Catalysed by tryptophan synthase alpha chain: COB47_0895; tryptophan synthase beta chain: COB47_0894.

Shikimate pathway, phosphoenolpyruvate + erythrose-4P => chorismate (module M00022, partly present):
1) Phosphoenolpyruvate + D-Erythrose 4-phosphate => 2-Dehydro-3-deoxy-D-arabino-heptonate 7-phosphate. Phosphoenolpyruvate + D-Erythrose 4-phosphate + H2O <=> 2-Dehydro-3-deoxy-D-arabino-heptonate 7-phosphate + Orthophosphate (R01826, EC 2.5.1.54). Catalysed by 3-deoxy-7-phosphoheptulonate synthase: COB47_0782.
2) 2-Dehydro-3-deoxy-D-arabino-heptonate 7-phosphate => 3-Dehydroquinate. 2-Dehydro-3-deoxy-D-arabino-heptonate 7-phosphate <=> 3-Dehydroquinate + Orthophosphate (R03083, EC 4.2.3.4). Catalysed by 3-dehydroquinate synthase: COB47_1207.
3) 3-Dehydroquinate <=> 3-Dehydroshikimate. 3-Dehydroquinate <=> 3-Dehydroshikimate + H2O (R03084, EC 4.2.1.10). Catalysed by 3-dehydroquinate dehydratase II: COB47_0887.
4) 3-Dehydroshikimate <=> Shikimate. Reaction R02413. No gene is listed for this step.
5) Shikimate => Shikimate 3-phosphate. ATP + Shikimate <=> ADP + Shikimate 3-phosphate (R02412, EC 2.7.1.71). Catalysed by shikimate kinase: COB47_0885.
6) Shikimate 3-phosphate <=> 5-O-(1-Carboxyvinyl)-3-phosphoshikimate. Phosphoenolpyruvate + Shikimate 3-phosphate <=> Orthophosphate + 5-O-(1-Carboxyvinyl)-3-phosphoshikimate (R03460, EC 2.5.1.19). Catalysed by 3-phosphoshikimate 1-carboxyvinyltransferase: COB47_0780.
7) 5-O-(1-Carboxyvinyl)-3-phosphoshikimate => Chorismate. 5-O-(1-Carboxyvinyl)-3-phosphoshikimate <=> Chorismate + Orthophosphate (R01714, EC 4.2.3.5). Catalysed by chorismate synthase: COB47_1278.

Phenylalanine biosynthesis, chorismate => phenylpyruvate => phenylalanine (module M00024, partly present):
1) Chorismate <=> Prephenate (R01715, EC 5.4.99.5). Catalysed by chorismate mutase: COB47_1233; chorismate mutase: COB47_1768.
2) Prephenate => Phenylpyruvate. Prephenate <=> Phenylpyruvate + H2O + CO2 (R01373, EC 4.2.1.51). Catalysed by prephenate dehydratase: COB47_0811.
3) Phenylpyruvate <=> L-Phenylalanine. L-Phenylalanine + 2-Oxoglutarate <=> Phenylpyruvate + L-Glutamate (R00694, EC 2.6.1.1, 2.6.1.9). Catalysed by aspartate aminotransferase: COB47_1405; histidinol-phosphate aminotransferase: COB47_1077, COB47_0783.

Tyrosine biosynthesis, chorismate => HPP => tyrosine (module M00025, partly present):
1) Chorismate <=> Prephenate. Reaction R01715 (COB47_1233, COB47_1768), as in step 1 of module M00024.
2) Prephenate <=> 3-(4-Hydroxyphenyl)pyruvate. Prephenate + NAD+ <=> 3-(4-Hydroxyphenyl)pyruvate + CO2 + NADH + H+ (R01728, EC 1.3.1.12). Catalysed by prephenate dehydrogenase: COB47_0781.
3) 3-(4-Hydroxyphenyl)pyruvate <=> L-Tyrosine. L-Tyrosine + 2-Oxoglutarate <=> 3-(4-Hydroxyphenyl)pyruvate + L-Glutamate (R00734, EC 2.6.1.1, 2.6.1.9). Catalysed by aspartate aminotransferase: COB47_1405; histidinol-phosphate aminotransferase: COB47_1077, COB47_0783.

Further reactions:
  L-Arogenate => L-Phenylalanine. L-Arogenate <=> L-Phenylalanine + H2O + CO2 (R00691, EC 4.2.1.51). Catalysed by prephenate dehydratase: COB47_0811.
  Indoleglycerol phosphate <=> Indole. Indoleglycerol phosphate <=> Indole + D-Glyceraldehyde 3-phosphate (R02340, EC 4.2.1.20). Catalysed by tryptophan synthase alpha chain: COB47_0895; tryptophan synthase beta chain: COB47_0894.
  Indole => L-Tryptophan. L-Serine + Indole <=> L-Tryptophan + H2O (R00674, EC 4.2.1.20). Catalysed by tryptophan synthase alpha chain: COB47_0895; tryptophan synthase beta chain: COB47_0894.

Modules complete in this genome:
  Tryptophan biosynthesis, chorismate => tryptophan (M00023)
